L-lysine biosynthesis via DAP pathway in Litoreibacter albidus

Class: Amino-acid biosynthesis. Proteins placed by automatic annotation (unreviewed entries).

Sub-pathway: (S)-tetrahydrodipicolinate from L-aspartate
Step 1 of 4: aspartate kinase (EC 2.7.2.4). Genes: SAMN04488001_0341 (A0A1H2R026)
  L-aspartate + ATP = 4-phospho-L-aspartate + ADP [RHEA:23776]
Step 2 of 4: aspartate-semialdehyde dehydrogenase (EC 1.2.1.11). Genes: asd (SAMN04488001_1702, A0A1H2W2H0)
  L-aspartate 4-semialdehyde + phosphate + NADP(+) = 4-phospho-L-aspartate + NADPH + H(+) [RHEA:24284]
Step 3 of 4: 4-hydroxy-tetrahydrodipicolinate synthase (EC 4.3.3.7). Genes: dapA (SAMN04488001_1497, A0A1H2VEF3)
  L-aspartate 4-semialdehyde + pyruvate = (2S,4S)-4-hydroxy-2,3,4,5-tetrahydrodipicolinate + H2O + H(+) [RHEA:34171]
Step 4 of 4: 4-hydroxy-tetrahydrodipicolinate reductase (EC 1.17.1.8). Genes: dapB (SAMN04488001_3368, A0A1H3C681)
  (S)-2,3,4,5-tetrahydrodipicolinate + NAD(+) + H2O = (2S,4S)-4-hydroxy-2,3,4,5-tetrahydrodipicolinate + NADH + H(+) [RHEA:35323]
  (S)-2,3,4,5-tetrahydrodipicolinate + NADP(+) + H2O = (2S,4S)-4-hydroxy-2,3,4,5-tetrahydrodipicolinate + NADPH + H(+) [RHEA:35331]

Sub-pathway: LL-2,6-diaminopimelate from (S)-tetrahydrodipicolinate (succinylase route)
Step 1 of 3: 2,3,4,5-tetrahydropyridine-2,6-dicarboxylate N-succinyltransferase (EC 2.3.1.117). Genes: dapD (SAMN04488001_1656, A0A1H2VX66)
  (S)-2,3,4,5-tetrahydrodipicolinate + succinyl-CoA + H2O = (S)-2-succinylamino-6-oxoheptanedioate + CoA [RHEA:17325]
Step 3 of 3: succinyl-diaminopimelate desuccinylase (EC 3.5.1.18). Genes: dapE (SAMN04488001_1651, A0A1H2VXR5)
  N-succinyl-(2S,6S)-2,6-diaminopimelate + H2O = (2S,6S)-2,6-diaminopimelate + succinate [RHEA:22608]

Sub-pathway: DL-2,6-diaminopimelate from LL-2,6-diaminopimelate
Step 1 of 1: diaminopimelate epimerase (EC 5.1.1.7). Genes: dapF (SAMN04488001_1913, A0A1H2WPH7)
  (2S,6S)-2,6-diaminopimelate = meso-2,6-diaminopimelate [RHEA:15393]

Sub-pathway: L-lysine from DL-2,6-diaminopimelate
Step 1 of 1: diaminopimelate decarboxylase (EC 4.1.1.20). Genes: lysA (SAMN04488001_1279, A0A1H2UT49)
  meso-2,6-diaminopimelate + H(+) = L-lysine + CO2 [RHEA:15101]
